# Sdhaf2
Organism: Mus musculus (translated from human by orthology)
Modification: phosphorylation
Evidence: text mining, prediction, high-throughput screens or automatic expansion of pathway diagrams; not curated as such by hand; the effect may be indirect
Protein name: Succinate dehydrogenase assembly factor 2, mitochondrial

Proteins and sites reported downstream:
1. Tp53: Ser312 [REACH; PMID 31588224]